Phenylalanine metabolism - Isoptericola variabilis
KEGG pathway iva00360
Organism: Isoptericola variabilis (Prokaryotes > Bacteria > Actinomycetota > Isoptericola)
The steps and any description are KEGG's general ones. This genome's genes are matched to them by orthology.
Class: Metabolism > Amino acid metabolism

## Reactions
trans-Cinnamate => cis-3-(3-Carboxyethenyl)-3,5-cyclohexadiene-1,2-diol. trans-Cinnamate + Oxygen + NADH + H+ <=> cis-3-(3-Carboxyethenyl)-3,5-cyclohexadiene-1,2-diol + NAD+ (R06783, EC 1.14.12.19). Catalysed by 3-phenylpropionate/trans-cinnamate dioxygenase ferredoxin reductase component: Isova_0767, Isova_2708; 3-phenylpropionate/trans-cinnamate dioxygenase ferredoxin component: Isova_1370.
Phenylpropanoate => cis-3-(Carboxy-ethyl)-3,5-cyclo-hexadiene-1,2-diol. Phenylpropanoate + Oxygen + NADH + H+ <=> cis-3-(Carboxy-ethyl)-3,5-cyclo-hexadiene-1,2-diol + NAD+ (R06782, EC 1.14.12.19). Catalysed by 3-phenylpropionate/trans-cinnamate dioxygenase ferredoxin reductase component: Isova_0767, Isova_2708; 3-phenylpropionate/trans-cinnamate dioxygenase ferredoxin component: Isova_1370.
Phenylpyruvate <=> L-Phenylalanine. L-Phenylalanine + 2-Oxoglutarate <=> Phenylpyruvate + L-Glutamate (R00694, EC 2.6.1.9). Catalysed by histidinol-phosphate aminotransferase: Isova_0244, Isova_1314.
2-Phenylacetamide => Phenylacetic acid. 2-Phenylacetamide + H2O <=> Phenylacetic acid + Ammonia (R02540, EC 3.5.1.4). Catalysed by amidase: Isova_0329, Isova_2705, Isova_2706.
Phenethylamine <=> Phenylacetaldehyde. Phenethylamine + Oxygen + H2O <=> Phenylacetaldehyde + Ammonia + Hydrogen peroxide (R02613, EC 1.4.3.4). Catalysed by monoamine oxidase: Isova_0719.
